Pathway: Two-component system - Nocardia asteroides
KEGG pathway nad02020
Organism: Nocardia asteroides (Prokaryotes > Bacteria > Actinomycetota > Nocardia)
The steps and any description are KEGG's general ones. This genome's genes are matched to them by orthology.
Class: Environmental Information Processing > Signal transduction

[Interactions and regulation (reference wiring, genes placed by orthology)]
Orthophosphate is linked to senX3 (relation type not given).
senX3 activates regX3 by phosphorylation.
regX3 induces expression of pstS3/pstS and senX3.
Potassium cation activates kdpD.
kdpD activates kdpE by phosphorylation.
kdpE induces expression of NCTC11293_05392 [kdpA], kdpB and NCTC11293_05394 [kdpC].
desK_6 activates devR_5 by phosphorylation.
mprB_1/mprB_2 activates mprA by phosphorylation.
mprA induces expression of degQ.
CO is linked to devS_2/dosT (relation type not given).
devS_2/dosT activates devR_1/devR_3/devR_4 by phosphorylation.
Nitric oxide is linked to devS_2/dosT (relation type not given).
Oxygen is linked to prrB_1/prrB_2/prrB_3 (relation type not given).
prrB_1/prrB_2/prrB_3 activates prrA_1 group (prrA_1, prrA_2, prrA_3, prrA_4) by phosphorylation.
walK activates mtrA by phosphorylation.
mtrA induces expression of dnaA.
NCTC11293_05373 [glnD] activates glnB.

[Genes]
phoD_1 (NCTC11293_02758): Alkaline phosphatase D precursor [K01113; EC 3.1.3.1]
pld (NCTC11293_04993): Phospholipase D precursor [K01113; EC 3.1.3.1]
phoD_2 (NCTC11293_05740): Alkaline phosphatase D precursor [K01113; EC 3.1.3.1]
senX3 (NCTC11293_00104): Signal-transduction histidine kinase senX3 [K07768; EC 2.7.13.3]
regX3 (NCTC11293_00103): Sensory transduction protein regX3 [K07776]
pstS3 (NCTC11293_01377): Antigen Ag88 [K02040]
pstS (NCTC11293_05397): Phosphate-binding protein pstS precursor [K02040]
degP (NCTC11293_06048): Periplasmic serine endoprotease DegP precursor [K04771; EC 3.4.21.107]
kdpD (NCTC11293_05390): Sensor protein KdpD [K07646; EC 2.7.13.3]
kdpE (NCTC11293_05389): KDP operon transcriptional regulatory protein KdpE [K07667]
NCTC11293_05392: potassium-transporting ATPase subunit A [K01546]
kdpB (NCTC11293_05393): Potassium-transporting ATPase B chain [K01547; EC 7.2.2.6]
NCTC11293_05394: potassium-transporting ATPase subunit C [K01548]
ctaA (NCTC11293_04901): Heme A synthase [K02259; EC 1.17.99.9]
mprB_1 (NCTC11293_00320): Signal transduction histidine-protein kinase/phosphatase mprB [K07653; EC 2.7.13.3]
mprB_2 (NCTC11293_06343): Signal transduction histidine-protein kinase/phosphatase mprB [K07653; EC 2.7.13.3]
mprA (NCTC11293_06344): Mycobacterial persistence regulator A [K07669]
degQ (NCTC11293_06342): Periplasmic pH-dependent serine endoprotease DegQ precursor [K08372; EC 3.4.21.-]
walK (NCTC11293_05912): Sensor protein kinase walK [K07654; EC 2.7.13.3]
mtrA (NCTC11293_05913): DNA-binding response regulator mtrA [K07670]
dnaA (NCTC11293_00762): Chromosomal replication initiator protein DnaA [K02313]
prrB_1 (NCTC11293_01468): Sensor-type histidine kinase prrB [K07655; EC 2.7.13.3]
prrB_2 (NCTC11293_02381): Sensor-type histidine kinase prrB [K07655; EC 2.7.13.3]
prrB_3 (NCTC11293_04262): Sensor-type histidine kinase prrB [K07655; EC 2.7.13.3]
prrA_1 (NCTC11293_01469): Transcriptional regulatory protein prrA [K07671]
prrA_2 (NCTC11293_02382): Transcriptional regulatory protein prrA [K07671]
prrA_3 (NCTC11293_04263): Transcriptional regulatory protein prrA [K07671]
prrA_4 (NCTC11293_04268): Transcriptional regulatory protein prrA [K07671]
NCTC11293_02059: Uncharacterized periplasmic iron-binding protein HI_0362 precursor [K11601]
yusV_2 (NCTC11293_02060): Probable siderophore transport system ATP-binding protein YusV [K11603; EC 7.2.2.5]
mntB_1 (NCTC11293_02061): Manganese transport system membrane protein mntB [K11602]
mprF (NCTC11293_06382): Phosphatidylglycerol lysyltransferase [K14205; EC 2.3.2.3]
NCTC11293_04494: D-alanyl-D-alanine carboxypeptidase [K07260; EC 3.4.17.14]
mcl1 (NCTC11293_06032): Malyl-CoA lyase [K01644; EC 4.1.3.34]
citE (NCTC11293_06428): Citrate lyase subunit beta-like protein [K01644; EC 4.1.3.34]
tme (NCTC11293_06025): NADP-dependent malic enzyme [K00027; EC 1.1.1.38]
narG_1 (NCTC11293_00209): Respiratory nitrate reductase 1 alpha chain [K00370; EC 1.7.5.1, 1.7.99.-]
narG_2 (NCTC11293_05807): Respiratory nitrate reductase 1 alpha chain [K00370; EC 1.7.5.1, 1.7.99.-]
narH_1 (NCTC11293_00208): Respiratory nitrate reductase 1 beta chain [K00371; EC 1.7.5.1, 1.7.99.-]
narH_2 (NCTC11293_05808): Respiratory nitrate reductase 1 beta chain [K00371; EC 1.7.5.1, 1.7.99.-]
narX_1 (NCTC11293_00206): Nitrate reductase-like protein narX [K00374; EC 1.7.5.1, 1.7.99.-]
narX_5 (NCTC11293_05810): Nitrate reductase-like protein narX [K00374; EC 1.7.5.1, 1.7.99.-]
narX_2 (NCTC11293_00207): Nitrate reductase-like protein narX [K00373]
narX_4 (NCTC11293_05809): Nitrate reductase-like protein narX [K00373]
nreB_1 (NCTC11293_04540): Oxygen sensor histidine kinase nreB [K07675; EC 2.7.13.3]
desK_6 (NCTC11293_04867): Sensor histidine kinase desK [K07778; EC 2.7.13.3]
devR_5 (NCTC11293_04868): Transcriptional regulatory protein devR (dosR) [K07693]
devS_2 (NCTC11293_03004): Redox sensor histidine kinase response regulator devS [K07682; EC 2.7.13.3]
dosT (NCTC11293_03750): Hypoxia sensor histidine kinase response regulator dosT [K07682; EC 2.7.13.3]
devR_1 (NCTC11293_02082): Transcriptional regulatory protein devR (dosR) [K07695]
devR_3 (NCTC11293_03006): Transcriptional regulatory protein devR (dosR) [K07695]
devR_4 (NCTC11293_03751): Transcriptional regulatory protein devR (dosR) [K07695]
ptlH (NCTC11293_01104): Pertussis toxin liberation protein H [K02283; EC 7.4.2.8]
NCTC11293_01105: Flp pilus assembly protein TadB [K12510]
NCTC11293_05373: PII uridylyl-transferase [K00990; EC 2.7.7.59]
glnB (NCTC11293_05374): Nitrogen regulatory protein P-II [K04751]
glnA_1 (NCTC11293_02614): Probable glutamine synthetase 2 [K01915; EC 6.3.1.2]
glnA_2 (NCTC11293_02631): Glutamine synthetase 1 [K01915; EC 6.3.1.2]
glnA_3 (NCTC11293_03477): Glutamine synthetase [K01915; EC 6.3.1.2]
fadI_1 (NCTC11293_00505): 3-ketoacyl-CoA thiolase [K00626; EC 2.3.1.9]
NCTC11293_00666: Probable acetyl-CoA acyltransferase [K00626; EC 2.3.1.9]
fadA_2 (NCTC11293_01029): Putative acyltransferase Rv0859 [K00626; EC 2.3.1.9]
pcaF_1 (NCTC11293_01261): Beta-ketoadipyl-CoA thiolase [K00626; EC 2.3.1.9]
fadA_3 (NCTC11293_01278): Putative acyltransferase Rv0859 [K00626; EC 2.3.1.9]
NCTC11293_01282: acetyl-CoA acetyltransferase [K00626; EC 2.3.1.9]
NCTC11293_01962: Probable acetyl-CoA acetyltransferase [K00626; EC 2.3.1.9]
thlA_1 (NCTC11293_03263): Acetyl-CoA acetyltransferase [K00626; EC 2.3.1.9]
bktB (NCTC11293_03312): Beta-ketothiolase BktB [K00626; EC 2.3.1.9]
fadA_5 (NCTC11293_04090): Putative acyltransferase Rv0859 [K00626; EC 2.3.1.9]
thlA_2 (NCTC11293_06195): Acetyl-CoA acetyltransferase [K00626; EC 2.3.1.9]
dctA (NCTC11293_05938): Aerobic C4-dicarboxylate transport protein [K11103]
crp (NCTC11293_01086): cAMP regulatory protein [K10914]
glsA1 (NCTC11293_05111): Glutaminase 1 [K01425; EC 3.5.1.2]
cydA (NCTC11293_01364): Cytochrome d ubiquinol oxidase subunit 1 [K00425; EC 7.1.1.7]
cydB (NCTC11293_01365): Cytochrome d ubiquinol oxidase subunit 2 [K00426; EC 7.1.1.7]
ptpA (NCTC11293_02595): Probable low molecular weight protein-tyrosine-phosphatase [K25307; EC 3.1.3.48]
ptp (NCTC11293_02953): Low molecular weight protein-tyrosine-phosphatase ptp [K25307; EC 3.1.3.48]
